Response to Drought

Organism: Oryza glaberrima
Source: Plant Reactome R-OGL-9623744

Inferred computationally, by protein orthology, from the curated rice pathway; names of forms and residue numbers follow that pathway's proteins.

Part of: Responses to stimuli: abiotic stimuli and stresses
Contains the pathways:
- HSFA7/ HSFA6B-regulatory network-induced by drought and ABA.
- Abscisic acid (ABA) mediated signaling

Genes (sub-pathways included) (10): LOC127754255, LOC127761051, LOC127764755, LOC127765089, LOC127768280, LOC127771190, LOC127773995, LOC127784098, ORGLA03G0322600, ORGLA12G0148100